Subunit: RIN2
Organism: Homo sapiens

Predicted complexes listed under this subunit:
GKAP1, RIN2 [hu.MAP3]
GKAP1, ANKS1B, RIN2 [hu.MAP3]